Organism: Thryothorus ludovicianus. Proteins placed by automatic annotation (unreviewed entries).

Sub-pathway: D-glyceraldehyde 3-phosphate and glycerone phosphate from D-glucose
Step 1 of 4: hexokinase (EC 2.7.1.1); glucokinase (EC 2.7.1.2). Genes: Hk2_0 (THRLUD_R13841, A0A7K7YFM0)
  D-glucose + ATP = D-glucose 6-phosphate + ADP + H(+) [RHEA:17825]
  a D-hexose + ATP = a D-hexose 6-phosphate + ADP + H(+) [RHEA:22740]
  D-fructose + ATP = D-fructose 6-phosphate + ADP + H(+) [RHEA:16125]
Step 1 of 4: hexokinase (EC 2.7.1.1); glucokinase (EC 2.7.1.2); mannokinase (EC 2.7.1.7). Genes: Gck (THRLUD_R03525, A0A7K7Y1I7), Hk2_1 (THRLUD_R10364, A0A7K7YXG9)
  D-glucose + ATP = D-glucose 6-phosphate + ADP + H(+) [RHEA:17825]
  a D-hexose + ATP = a D-hexose 6-phosphate + ADP + H(+) [RHEA:22740]
  D-fructose + ATP = D-fructose 6-phosphate + ADP + H(+) [RHEA:16125]
  D-mannose + ATP = D-mannose 6-phosphate + ADP + H(+) [RHEA:11028]
Step 2 of 4: glucose-6-phosphate isomerase (EC 5.3.1.9). Genes: Gpi (THRLUD_R10157, A0A7K7Y3G2)
  alpha-D-glucose 6-phosphate = beta-D-fructose 6-phosphate [RHEA:11816]
Step 3 of 4: 6-phosphofructokinase (EC 2.7.1.11). Genes: Pfkl_0 (THRLUD_R05234, A0A7K7Y9E7), Pfkl_1 (THRLUD_R05235, A0A7K7Y9G8), Pfkp (THRLUD_R11088, A0A7K7YGX5), Pfkm_0 (THRLUD_R03804, A0A7K7YZ21), Pfkm_1 (THRLUD_R03805, A0A7K7YZA2)
  beta-D-fructose 6-phosphate + ATP = beta-D-fructose 1,6-bisphosphate + ADP + H(+) [RHEA:16109]
Step 4 of 4: fructose-bisphosphate aldolase (EC 4.1.2.13). Genes: Aldob (THRLUD_R06802, A0A7K7Y9J6), Aldoc (THRLUD_R09193, A0A7K7YQM9)
  beta-D-fructose 1,6-bisphosphate = D-glyceraldehyde 3-phosphate + dihydroxyacetone phosphate [RHEA:14729]

Sub-pathway: D-glyceraldehyde 3-phosphate from glycerone phosphate
Step 1 of 1: triose-phosphate isomerase (EC 5.3.1.1); methylglyoxal synthase (EC 4.2.3.3). Genes: Tpi1 (THRLUD_R04617, A0A7K7YMM7)
  D-glyceraldehyde 3-phosphate = dihydroxyacetone phosphate [RHEA:18585]
  dihydroxyacetone phosphate = methylglyoxal + phosphate [RHEA:17937]

Sub-pathway: pyruvate from D-glyceraldehyde 3-phosphate
Step 1 of 5: glyceraldehyde-3-phosphate dehydrogenase (phosphorylating) (EC 1.2.1.12); glyceraldehyde-3-phosphate dehydrogenase (NAD(P)(+)) (phosphorylating) (EC 1.2.1.59). Genes: Gapdh (THRLUD_R04623, A0A7K7YMP3)
  D-glyceraldehyde 3-phosphate + phosphate + NAD(+) = (2R)-3-phospho-glyceroyl phosphate + NADH + H(+) [RHEA:10300]
  S-nitroso-L-cysteinyl-[GAPDH] + L-cysteinyl-[protein] = L-cysteinyl-[GAPDH] + S-nitroso-L-cysteinyl-[protein] [RHEA:66684]
Step 2 of 5: phosphoglycerate kinase (EC 2.7.2.3). Genes: Pgk (THRLUD_R03275, A0A7K7Y8J6)
  (2R)-3-phosphoglycerate + ATP = (2R)-3-phospho-glyceroyl phosphate + ADP [RHEA:14801]
Step 4 of 5: phosphopyruvate hydratase (EC 4.2.1.11). Genes: Eno1 (THRLUD_R04064, A0A7K7Y5Q0)
  (2R)-2-phosphoglycerate = phosphoenolpyruvate + H2O [RHEA:10164]
Step 5 of 5: pyruvate kinase (EC 2.7.1.40). Genes: Pkm (THRLUD_R00109, A0A7K7YQH1)
  pyruvate + ATP = phosphoenolpyruvate + ADP + H(+) [RHEA:18157]

Not placed at a step:
Other members. Genes: Eno2 (THRLUD_R12754, A0A7K7YX44)

Pathway: glycolysis (carbohydrate degradation) in Thryothorus ludovicianus.
